Thiamine diphosphate biosynthesis in Anaerotignum lactatifermentans DSM 14214

Class: Cofactor biosynthesis. Proteins placed by automatic annotation (unreviewed entries).

Sub-pathway: thiamine phosphate from 4-amino-2-methyl-5-diphosphomethylpyrimidine and 4-methyl-5-(2-phosphoethyl)-thiazole
Step 1 of 1: thiamine phosphate synthase (EC 2.5.1.3); hydroxyethylthiazole kinase (EC 2.7.1.50). Genes: thiE (SAMN02745138_02156, A0A1M6UGA2)
  2-[(2R,5Z)-2-carboxy-4-methylthiazol-5(2H)-ylidene]ethyl phosphate + 4-amino-2-methyl-5-(diphosphooxymethyl)pyrimidine + 2 H(+) = thiamine phosphate + CO2 + diphosphate [RHEA:47844]
  2-(2-carboxy-4-methylthiazol-5-yl)ethyl phosphate + 4-amino-2-methyl-5-(diphosphooxymethyl)pyrimidine + 2 H(+) = thiamine phosphate + CO2 + diphosphate [RHEA:47848]
  4-methyl-5-(2-phosphooxyethyl)-thiazole + 4-amino-2-methyl-5-(diphosphooxymethyl)pyrimidine + H(+) = thiamine phosphate + diphosphate [RHEA:22328]
  5-(2-hydroxyethyl)-4-methylthiazole + ATP = 4-methyl-5-(2-phosphooxyethyl)-thiazole + ADP + H(+) [RHEA:24212]

Not placed at a step:
Member: tRNA uracil 4-sulfurtransferase (EC 2.8.1.4). Genes: thiI (SAMN02745138_00684, A0A1M6MSR1)
  [ThiI sulfur-carrier protein]-S-sulfanyl-L-cysteine + a uridine in tRNA + 2 reduced [2Fe-2S]-[ferredoxin] + ATP + H(+) = [ThiI sulfur-carrier protein]-L-cysteine + a 4-thiouridine in tRNA + 2 oxidized [2Fe-2S]-[ferredoxin] + AMP + diphosphate [RHEA:24176]
  [ThiS sulfur-carrier protein]-C-terminal Gly-Gly-AMP + S-sulfanyl-L-cysteinyl-[cysteine desulfurase] + AH2 = [ThiS sulfur-carrier protein]-C-terminal-Gly-aminoethanethioate + L-cysteinyl-[cysteine desulfurase] + A + AMP + 2 H(+) [RHEA:43340]
Member: phosphomethylpyrimidine synthase (EC 4.1.99.17). Genes: thiC (SAMN02745138_03046, A0A1M6YN50)
  5-amino-1-(5-phospho-beta-D-ribosyl)imidazole + S-adenosyl-L-methionine = 4-amino-2-methyl-5-(phosphooxymethyl)pyrimidine + CO + 5'-deoxyadenosine + formate + L-methionine + 3 H(+) [RHEA:24840]
Member: thiazole synthase (EC 2.8.1.10). Genes: SAMN02745138_03454 (A0A1M7ASK1)
  [ThiS sulfur-carrier protein]-C-terminal-Gly-aminoethanethioate + 2-iminoacetate + 1-deoxy-D-xylulose 5-phosphate = [ThiS sulfur-carrier protein]-C-terminal Gly-Gly + 2-[(2R,5Z)-2-carboxy-4-methylthiazol-5(2H)-ylidene]ethyl phosphate + 2 H2O + H(+) [RHEA:26297]
Member: aminopyrimidine aminohydrolase (EC 3.5.99.2). Genes: SAMN02745138_02178 (A0A1M6UIN7)
  4-amino-5-aminomethyl-2-methylpyrimidine + H2O = 4-amino-5-hydroxymethyl-2-methylpyrimidine + NH4(+) [RHEA:31799]
  thiamine + H2O = 5-(2-hydroxyethyl)-4-methylthiazole + 4-amino-5-hydroxymethyl-2-methylpyrimidine + H(+) [RHEA:17509]
